Abscisic acid biosynthesis

Organism: Brassica juncea
Source: Plant Reactome R-BJU-1119374; GO: abscisic acid biosynthetic process (GO:0009688)

Inferred computationally, by protein orthology, from the curated rice pathway; names of forms and residue numbers follow that pathway's proteins.

Parent pathway: ABA biosynthesis and mediated signaling; Abscisic acid homeostasis

Steps in order:

Step 1: 9-cis-epoxycarotenoid dioxygenase
9'-cis-neoxanthin [plastid] + O2 [plastid] -> C25-allenic-apo-aldehyde [plastid] + xanthoxin [cytosol]
Enzyme or catalyst: Homologues of 9-cis-epoxycarotenoid dioxygenase (LOC_Os03g44380) [plastid], 9-cis-epoxycarotenoid dioxygenase activity (EC 1.13.11.51)
Where:
  C25-allenic-apo-aldehyde = (3S,5R,6R)-3,5-dihydroxy-6,7-didehydro-5,6-dihydro-12'-apo-beta-caroten-12'-al
  xanthoxin = 2-cis,4-trans-xanthoxin
  Homologues of 9-cis-epoxycarotenoid dioxygenase (LOC_Os03g44380) = any of BjuB03g11490S, BjuB01g08830S, BjuA03g25100S, BjuB07g45570S, BjuB05g01650S, BjuA02g19730S, BjuA02g19740S, BjuB05g47550S, BjuA01g35460S, BjuA09g28340S, BjuA05g30200S, BjuB04g17110S, BjuB02g60900S, BjuA03g14320S, BjuB07g22840S, BjuA01g06830S, BjuA07g36950S
Leads to: step 2

Step 2: Xanthoxin dehydrogenase
NAD+ + xanthoxin -> H+ + NADH + abscisic aldehyde
Takes place in: cytosol
Enzyme or catalyst: Homologues of xanthoxin dehydrogenase (LOC_Os03g59610), oxidoreductase activity (EC 1)
Where:
  Homologues of xanthoxin dehydrogenase (LOC_Os03g59610) = any of BjuB07g03020S, BjuB04g06360S, BjuA06g40210S
Leads to: step 3

Step 3: Abscisic-aldehyde oxidase
H2O + O2 + abscisic aldehyde -> ABA + H2O2
Takes place in: cytosol
Enzyme or catalyst: Homologues of abscisic aldehyde oxidase (LOC_Os03g57680), aldehyde oxidase activity (EC 1.2.3.1)
Where:
  ABA = (+)-abscisate
  Homologues of abscisic aldehyde oxidase (LOC_Os03g57680) = any of BjuA06g19850S, BjuA04g17230S, BjuB05g27750S, BjuA10g02640S, BjuB01g36860S

Members (25): BjuA01g06830S, BjuA01g35460S, BjuA02g19730S, BjuA02g19740S, BjuA03g14320S, BjuA03g25100S, BjuA04g17230S, BjuA05g30200S, BjuA06g19850S, BjuA06g40210S, BjuA07g36950S, BjuA09g28340S, BjuA10g02640S, BjuB01g08830S, BjuB01g36860S, BjuB02g60900S, BjuB03g11490S, BjuB04g06360S, BjuB04g17110S, BjuB05g01650S, BjuB05g27750S, BjuB05g47550S, BjuB07g03020S, BjuB07g22840S, BjuB07g45570S